Pathway: Vitamin B6 metabolism - Campylobacter blaseri
KEGG pathway cbla00750
Organism: Campylobacter blaseri (Prokaryotes > Bacteria > Campylobacterota > Campylobacter)
The steps and any description are KEGG's general ones. This genome's genes are matched to them by orthology.
Class: Metabolism > Metabolism of cofactors and vitamins

Reactions
- 2-Oxo-3-hydroxy-4-phosphobutanoate <=> O-Phospho-4-hydroxy-L-threonine. O-Phospho-4-hydroxy-L-threonine + 2-Oxoglutarate <=> 2-Oxo-3-hydroxy-4-phosphobutanoate + L-Glutamate (R05085, EC 2.6.1.52). Catalysed by phosphoserine aminotransferase: serC (CBLAS_0233).
- O-Phospho-4-hydroxy-L-threonine => 4-Hydroxy-L-threonine. O-Phospho-4-hydroxy-L-threonine + H2O <=> 4-Hydroxy-L-threonine + Orthophosphate (R05086, EC 4.2.3.1). Catalysed by threonine synthase: thrC (CBLAS_0679).
- Pyridoxal => Pyridoxal phosphate. ATP + Pyridoxal <=> ADP + Pyridoxal phosphate (R00174, EC 2.7.1.35). Catalysed by pyridoxine kinase: CBLAS_1636.
- Pyridoxine => Pyridoxine phosphate. ATP + Pyridoxine <=> ADP + Pyridoxine phosphate (R01909, EC 2.7.1.35). Catalysed by pyridoxine kinase: CBLAS_1636.
- Pyridoxamine => Pyridoxamine phosphate. ATP + Pyridoxamine <=> ADP + Pyridoxamine phosphate (R02493, EC 2.7.1.35). Catalysed by pyridoxine kinase: CBLAS_1636.
